Organism: Proteiniborus ethanoligenes. Proteins placed by automatic annotation (unreviewed entries).

Other members. Genes: lspA (SAMN05660462_02094, A0A1H3QUZ4)

Pathway: lipoprotein biosynthesis (signal peptide cleavage) (protein modification) in Proteiniborus ethanoligenes.
